EMBL GEMs Streptomyces puniciscabiei TW1S1: Membrane Metabolism
Organism: Streptomyces puniciscabiei TW1S1
11 reactions and 3 genes.
The model file names no subsystems; reactions are grouped by the subsystem or pathway that their identifiers have in BiGG, VMH, KEGG or MetaCyc, so a group may be only a fragment of its pathway.

reaction | equation | compartment | EC | gene rule | PMID
FASm220 | 3 H+ + (S)-Methylmalonyl-CoA + 2 NADPH + Arachidic acid => CO2 + CoA + H2O + 2 NADP+ + Methyl behenic acid | cytosol | - | WP_079161268.1 | -
FASm240 | 3 H+ + (S)-Methylmalonyl-CoA + 2 NADPH + Methyl behenic acid => CO2 + CoA + H2O + 2 NADP+ + Dimethyl lignoceric acid | cytosol | - | WP_079161268.1 | -
FASm260 | 3 H+ + (S)-Methylmalonyl-CoA + 2 NADPH + Dimethyl lignoceric acid => CO2 + CoA + H2O + 2 NADP+ + Tri-methyl hexacosanoate | cytosol | - | WP_079161268.1 | -
FASm280 | 3 H+ + (S)-Methylmalonyl-CoA + 2 NADPH + Tri-methyl hexacosanoate => CO2 + CoA + H2O + 2 NADP+ + Tetra-methyl octacosanoate | cytosol | - | WP_079161268.1 | -
PDIMAS | 2 H+ + 2 Tetra-methyl octacosanoate + Phthiocerol A => 2 H2O + Phthiocerol dimycocerosate A (Mtb) | cytosol | - | - | -
GGLUCT2 | 5 L Glutamyl L alanine => L-Alanine + 5-Oxoproline | cytosol | - | - | -
ARACHTA | Acyl carrier protein + Arachidyl coenzyme A <=> CoA + Eicosanoyl-ACP (n-C20:0) | cytosol | - | - | -
PREPTHS | 14 H+ + 2 Malonyl-CoA + 2 (S)-Methylmalonyl-CoA + 10 NADPH + Eicosanoyl-ACP (n-C20:0) => 2 CO2 + 4 CoA + 5 H2O + 10 NADP+ + Phthiocerol precursor bound ACP | cytosol | - | WP_069778949.1 and WP_079161268.1 | -
PREPHACPH | H2O + Phthiocerol precursor bound ACP => Acyl carrier protein + H+ + Phthiocerol precursor | cytosol | - | WP_069780790.1 | -
PHTHDLS | H+ + Phthiocerol precursor => CO2 + Phthiodolone | cytosol | - | - | -
PHTHS | S-Adenosyl-L-methionine + NADPH + Phthiodolone => S-Adenosyl-L-homocysteine + NADP+ + Phthiocerol A | cytosol | - | - | -